# Benzoate degradation - Natrinema versiforme
KEGG pathway nvr00362
Organism: Natrinema versiforme (Prokaryotes > Archaea > Methanobacteriota > Natrinema)
The steps and any description are KEGG's general ones. This genome's genes are matched to them by orthology.
Class: Metabolism > Xenobiotics biodegradation and metabolism

Reactions:
* Catechol => 2-Hydroxymuconate semialdehyde. Catechol + Oxygen <=> 2-Hydroxymuconate semialdehyde (R00816, EC 1.13.11.2). Catalysed by catechol 2,3-dioxygenase: FEJ81_14855, FEJ81_19345.
* 3-Oxoadipyl-CoA => Succinyl-CoA + Acetyl-CoA. Succinyl-CoA + Acetyl-CoA <=> CoA + 3-Oxoadipyl-CoA (R00829, EC 2.3.1.16). Catalysed by acetyl-CoA acyltransferase: FEJ81_13675, FEJ81_17055, FEJ81_17185.
* 2-Carboxy-2,5-dihydro-5-oxofuran-2-acetate <=> 2-Oxo-2,3-dihydrofuran-5-acetate. 2-Carboxy-2,5-dihydro-5-oxofuran-2-acetate <=> 2-Oxo-2,3-dihydrofuran-5-acetate + CO2 (R03470, EC 4.1.1.44). Catalysed by 4-carboxymuconolactone decarboxylase: FEJ81_09095.
* Parapyruvate => Pyruvate. Parapyruvate <=> 2 Pyruvate (R00008, EC 4.1.3.17). Catalysed by 4-hydroxy-4-methyl-2-oxoglutarate aldolase: FEJ81_22080.
* 3-Oxopimeloyl-CoA => Glutaryl-CoA. 3-Oxopimeloyl-CoA + CoA <=> Glutaryl-CoA + Acetyl-CoA (R05586, EC 2.3.1.16). Catalysed by acetyl-CoA acyltransferase: FEJ81_13675, FEJ81_17055, FEJ81_17185.
* Glutaryl-CoA => Crotonoyl-CoA. Glutaryl-CoA + Electron-transferring flavoprotein <=> Crotonoyl-CoA + Reduced electron-transferring flavoprotein + CO2 (R02488, EC 1.3.8.6). Catalysed by glutaryl-CoA dehydrogenase: FEJ81_17030.
* (S)-3-Hydroxybutanoyl-CoA => Acetoacetyl-CoA. (S)-3-Hydroxybutanoyl-CoA + NADP+ <=> Acetoacetyl-CoA + NADPH + H+ (R01976, EC 1.1.1.157). Catalysed by 3-hydroxybutyryl-CoA dehydrogenase: FEJ81_13340, FEJ81_17060, FEJ81_21110.
* Acetoacetyl-CoA => Acetyl-CoA. 2 Acetyl-CoA <=> CoA + Acetoacetyl-CoA (R00238, EC 2.3.1.16, 2.3.1.9). Catalysed by acetyl-CoA C-acetyltransferase: FEJ81_10005, FEJ81_11475, FEJ81_13260, FEJ81_19745; acetyl-CoA acyltransferase: FEJ81_13675, FEJ81_17055, FEJ81_17185.
* 4-Carboxy-4-hydroxy-2-oxoadipate <=> Oxaloacetate + Pyruvate (R00350, EC 4.1.3.17). Catalysed by 4-hydroxy-4-methyl-2-oxoglutarate aldolase: FEJ81_22080.
* 3-Sulfocatechol => 2-Hydroxymuconate. 3-Sulfocatechol + Oxygen + H2O <=> 2-Hydroxymuconate + Sulfite (R07795, EC 1.13.11.2). Catalysed by catechol 2,3-dioxygenase: FEJ81_14855, FEJ81_19345.
